485880.11 (emmamglass/ProbioticsAndWomensHealth): Valine, leucine and isoleucine degradation
Organism: Pseudomonas kurunegalensis
24 reactions and 43 genes.
The model file names no subsystems; reactions are grouped by the subsystem or pathway that their identifiers have in BiGG, VMH, KEGG or MetaCyc, so a group may be only a fragment of its pathway.
Identifiers like dex:HWD60_13890 are KEGG genes, often of other species, which seem to stand in for this genome's matching genes.

- Methacrylyl-CoA + H2O ⇌ (S)-3-Hydroxyisobutyryl-CoA in the cytosol. (S)-3-Hydroxyisobutyryl-CoA hydro-lyase (EC 4.2.1.17), encoded by dex:HWD60_13890 or ppb:PPUBIRD1_3518 or ppu:PP_2217 or pput:L483_06755 or ppud:DW66_2945 or anx:ACH33_09500 or nao:Y958_07130 or pput:L483_22530.
- 2-methyl-3-hydroxy-butyryl-CoA ⇌ Tiglyl-CoA + H2O in the cytosol. Unsaturated Acyl-Coa Hydratase (EC 4.2.1.17), encoded by dex:HWD60_13890 or ppb:PPUBIRD1_3518 or ppu:PP_2217 or pput:L483_06755 or ppud:DW66_2945 or anx:ACH33_09500 or nao:Y958_07130 or pput:L483_22530.
- NAD + 2-methyl-3-hydroxy-butyryl-CoA ⇌ 2-Methylacetoacetyl-CoA + NADH + H+ in the cytosol. (2S,3S)-3-hydroxy-2-methylbutanoyl-CoA:NAD+ oxidoreductase (EC 1.1.1.178, 1.1.1.35), encoded by ppb:PPUBIRD1_3518.
- CoA + 2-Methylacetoacetyl-CoA ⇌ Acetyl-CoA + Propionyl-CoA in the cytosol. Acetyl-Coa C-Acyltransferase (EC 2.3.1.16, 2.3.1.9), encoded by ppt:PPS_1700 or ppun:PP4_26050.
- NAD + CoA + (2S)-2-methyl-3-oxopropanoate ⇌ NADH + CO2 + Propionyl-CoA in the cytosol. Methylmalonate-Semialdehyde Dehydrogenase (Acylating) (EC 1.2.1.27), encoded by ppx:T1E_3768 or ppf:Pput_4531.
- (2R)-3-hydroxy-2-methylpropanoate + NAD ⇌ (2S)-2-methyl-3-oxopropanoate + NADH + H+ in the cytosol. 3-Hydroxy-2-methylpropanoate:NAD+ oxidoreductase (EC 1.1.1.31, 1.1.1.35), encoded by ppb:PPUBIRD1_3518 or nen:NCHU2750_39990 or rhj:HZY79_16025 or ppu:PP_4666.
- H2O + NAD + L-Valine ⇌ NADH + NH3 + H+ + 3-Methyl-2-oxobutanoate in the cytosol. L-Valine:NAD+ oxidoreductase(deaminating) (EC 1.4.1.-, 1.4.1.23, 1.4.1.9), encoded by pput:L483_27535.
- TPP + H+ + 3-Methyl-2-oxobutanoate ⇌ CO2 + 2-Methyl-1-hydroxypropyl-TPP in the cytosol. 3-methyl-2-oxobutanoate dehydrogenase (EC 1.2.4.4), encoded by app:CAP2UW1_1243 or psub:Pelsub_P0923 or sta:STHERM_c19760 or ppg:PputGB1_3963 or ppun:PP4_13600.
- 2-Methyl-1-hydroxypropyl-TPP + Lipoamide ⇌ TPP + S-(2-Methylpropionyl)-dihydrolipoamide in the cytosol. 3-methyl-2-oxobutanoate dehydrogenase, 2-Methyl-1-hydroxypropyl-ThPP transforming (EC 1.2.4.4), encoded by app:CAP2UW1_1243 or psub:Pelsub_P0923 or sta:STHERM_c19760 or ppg:PputGB1_3963 or ppun:PP4_13600.
- TPP + 4MOP + H+ ⇌ 3-Methyl-1-hydroxybutyl-TPP + CO2 in the cytosol. 3-methyl-2-oxobutanoate dehydrogenase, 4-Methyl-2-oxopentanoate transforming (EC 1.2.4.4), encoded by app:CAP2UW1_1243 or psub:Pelsub_P0923 or sta:STHERM_c19760 or ppg:PputGB1_3963 or ppun:PP4_13600.
- 3MOP + TPP + H+ ⇌ 2-Methyl-1-hydroxybutyl-TPP + CO2 in the cytosol. 3-methyl-2-oxobutanoate dehydrogenase, 3-Methyl-2-oxopentanoate transforming (EC 1.2.4.4), encoded by app:CAP2UW1_1243 or psub:Pelsub_P0923 or sta:STHERM_c19760 or ppg:PputGB1_3963 or ppun:PP4_13600.
- S-(2-Methylpropionyl)-dihydrolipoamide + CoA ⇌ Isobutyryl-CoA + Dihydrolipoamide in the cytosol. Dihydrolipoyllysine-Residue (2-Methylpropanoyl)Transferase, Isobutyryl-Coa Forming (EC 2.3.1.168), encoded by ppu:PP_4403.
- 2-Oxoglutarate + L-Valine ⇌ L-Glutamate + 3-Methyl-2-oxobutanoate in the cytosol. Valine Transaminase (EC 2.6.1.42, 2.6.1.6), encoded by ppg:PputGB1_2417.
- L-3-Amino-isobutyrate + 2-Oxoglutarate ⇌ L-Glutamate + 3-Oxo-2-methylpropanoate in the cytosol. L-3-Amino-isobutanoate:2-oxoglutarate aminotransferase (EC 2.6.1.22), encoded by ppx:T1E_5005.
- 2-Oxoglutarate + L-Isoleucine ⇌ L-Glutamate + 3MOP in the cytosol. Isoleucine Transaminase (EC 2.6.1.42), encoded by ppg:PputGB1_2417.
- 2-Oxoglutarate + L-Leucine ⇌ L-Glutamate + 4MOP in the cytosol. BRANCHED-CHAINAMINOTRANSFERLEU-RXN (EC 2.6.1.42, 2.6.1.6, 2.6.1.67), encoded by ppg:PputGB1_2417.
- L-Leucine + H2O + NAD ⇌ 4MOP + NADH + NH3 + H+ in the cytosol. L-leucine:NAD+ oxidoreductase(deaminating) (EC 1.4.1.9), encoded by pput:L483_27535.
- CoA + 4MOP + 2 Oxidizedferredoxin ⇌ CO2 + H+ + Isovaleryl-CoA + 2 Reducedferredoxin in the cytosol. 4-Methyl-2-Oxopentanoate:Ferredoxin Oxidoreductase (Decarboxylating; Coa-3-Methylbutanoylating) (EC 1.2.7.7), no gene assigned.
- Isovaleryl-CoA + FAD ⇌ FADH2 + Dimethylacryloyl-CoA in the cytosol. Isovaleryl-Coa Dehydrogenase (EC 1.3.8.4, 1.3.99.10, 1.3.99.3), encoded by rpy:Y013_03385 or psv:PVLB_09830 or pbc:CD58_15600 or boz:DBV39_08730 or ppg:PputGB1_2181 or sok:D0B54_03675 or pput:L483_19940 or nbr:O3I_000075 or rpb:RPB_4606 or fre:Franean1_4497 or bme:BMEII0495 or rlb:RLEG3_01325.
- Dimethylacryloyl-CoA + H2O ⇌ 3-Hydroxyisovaleryl-CoA in the cytosol. Enoyl-Coa Hydratase, 3-Hydroxyisovaleryl-Coa Forming (EC 4.2.1.17), encoded by dex:HWD60_13890 or ppb:PPUBIRD1_3518 or ppu:PP_2217 or pput:L483_06755 or ppud:DW66_2945 or anx:ACH33_09500 or nao:Y958_07130 or pput:L483_22530.
- ATP + H2CO3 + Dimethylacryloyl-CoA → 3-Methylglutaconyl-CoA + ADP + Phosphate + H+ in the cytosol. Beta-Methylcrotonyl-Coa Carboxylase (EC 6.4.1.4), encoded by ppg:PputGB1_3663 or ppb:PPUBIRD1_1757.
- HMG-CoA ⇌ H2O + 3-Methylglutaconyl-CoA in the cytosol. Methylglutaconyl-Coa Hydratase (EC 4.2.1.18), encoded by pput:L483_22695.
- 3-Oxo-2-methylpropanoate + H2O + NAD ⇌ Methylmalonate + NADH + 2 H+ in the cytosol. (S)-Methylmalonate semialdehyde:NAD+ oxidoreductase (EC 1.2.1.3), encoded by cnc:CNE_BB1p05400 or ppg:PputGB1_5310 or bxe:Bxe_A0172.
- L-Alanine + 3-Oxo-2-methylpropanoate ⇌ L-3-Amino-isobutyrate + Pyruvate in the cytosol. L-Alanine:3-oxopropanoate aminotransferase (EC 2.6.1.18), encoded by ppt:PPS_0595.